ketolysis in Hypericibacter adhaerens
Subsystem of Hypericibacter-adhaerens (paromita98/RECONSTRUCTION-OF-GENOME-SCALE-METABOLIC-MODEL), a genome-scale metabolic model of Hypericibacter adhaerens. It holds 3 reactions and 8 genes.

reaction | equation | compartment | EC | gene rule | PMID
rxn00178_c0: Acetyl-CoA:acetyl-CoA C-acetyltransferase | 2 Acetyl-CoA ⇌ CoA + Acetoacetyl-CoA | cytosol | 2.3.1.9 | NZ_CP042582_1_2041346_2042512 or NZ_CP042582_1_4502421_4503593 or NZ_CP042582_1_4973079_4971922 or NZ_CP042582_1_5308661_5309782 or NZ_CP042582_1_709560_708397 | -
rxn00874_c0: butanoyl-CoA:acetyl-CoA C-butanoyltransferase | Acetyl-CoA + Butyryl-CoA ⇌ CoA + 3-Oxohexanoyl-CoA | cytosol | 2.3.1.9, 2.3.1.16 | NZ_CP042582_1_4502391_4503671 or NZ_CP042582_1_4973085_4971922 | -
rxn00992_c0: (R)-3-Hydroxybutanoate:NAD+ oxidoreductase | NAD + (R)-3-Hydroxybutanoate ⇌ H+ + NADH + Acetoacetate | cytosol | 1.1.1.30 | NZ_CP042582_1_2997074_2997841 | -